L-arginine degradation VI (arginase 2 pathway)

Organism: Micromonas pusilla CCMP1545
Source: MpusillaCyc enzyme list, placed on PMN pathways by enzyme name (computationally predicted pathway/genome database)

Identifier: ARG-PRO-PWY
Pathway class: L-arginine Degradation
Linked pathways: L-proline -> L-proline degradation I
Evidence in the reference record: computational

Summary (from the reference record of this pathway):
In AraCyc: The existence of this pathway in Arabidopsis is supported by literature evidence. Arabidopsis enzymes were found for each step of this pathway, suggesting its existence in this organism. However the pathway as it is presented remains to be confirmed. The computational assignment of enzymes and genes to the pathway remains to be validated. In the meantime, more information on curated enzymes from other species can be obtained by clicking on the pathway unification link to MetaCyc (see below).

Reactions in order:
1. H2O + L-arginine => urea + L-ornithine (EC 3.5.3.1; ARGINASE-RXN)
   enzyme: arginase, encoded by GM1.2448_G
2. L-ornithine + 2-oxoglutarate => L-glutamate + L-glutamate 5-semialdehyde (EC 2.6.1.13; ORNITHINE-GLU-AMINOTRANSFERASE-RXN)
   no enzyme is linked to this step in the database
3. L-glutamate 5-semialdehyde <=> H+ + H2O + (S)-1-pyrroline-5-carboxylate (SPONTPRO-RXN; spontaneous)
4. (S)-1-pyrroline-5-carboxylate + NAD(P)H + 2 H+ => L-proline + NAD(P)+ (EC 1.5.1.2; PYRROLINECARBREDUCT-RXN)
   enzyme: pyrroline-5-carboxylate reductase, encoded by MICPUC2.EUGENE.0000160008, FGENESH3_KG.3_78_ISOTIG00966

Genes (3): GM1.2448_G, MICPUC2.EUGENE.0000160008, FGENESH3_KG.3_78_ISOTIG00966
